Fatty acid degradation in gamma proteobacterium HdN1
Subsystem of Path2Models BMID000000141750, a genome-scale metabolic model of gamma proteobacterium HdN1. It holds 38 reactions and 39 genes.
The model assigns no subsystems; reactions are grouped by the KEGG pathway of their KEGG reaction, so a group may be only a fragment of its pathway. Arrows are two-way because the pipeline did not curate directions.

- H2O + crotonoyl-CoA(4-) <=> (S)-3-hydroxybutanoyl-CoA(4-) in the intracellular. (S)-3-Hydroxybutanoyl-CoA hydro-lyase (EC 4.2.1.-, 4.2.1.116, 4.2.1.17, 4.2.1.55), encoded by HDN1F_10070 or HDN1F_27430 or HDN1F_30400 or MetaCyc_GIWA_848_MONOMER or MetaCyc_GIWA_1099_MONOMER or MetaCyc_GIWA_1133_MONOMER or MetaCyc_GIWA_1214_MONOMER or MetaCyc_GIWA_2023_MONOMER or MetaCyc_GIWA_2303_MONOMER or MetaCyc_GIWA_2791_MONOMER.
- H(+) + NADH(2-) + acetoacetyl-CoA(4-) <=> (S)-3-hydroxybutanoyl-CoA(4-) + NAD(+) in the intracellular. (S)-3-Hydroxybutanoyl-CoA:NAD+ oxidoreductase (EC 1.1.1.157, 1.1.1.211, 1.1.1.35), encoded by HDN1F_10070 or HDN1F_30400.
- (R)-3-hydroxybutanoyl-CoA(4-) <=> (S)-3-hydroxybutanoyl-CoA(4-) in the intracellular. (S)-3-Hydroxybutanoyl-CoA 3-epimerase (EC 5.1.2.3), encoded by HDN1F_10070 or HDN1F_30400.
- H(+) + NADH(2-) + 3-oxohexanoyl-CoA <=> (S)-3-hydroxyhexanoyl-CoA + NAD(+) in the intracellular. (S)-hydroxyhexanoyl-CoA:NAD+ oxidoreductase (EC 1.1.1.211, 1.1.1.35), encoded by HDN1F_10070 or HDN1F_30400.
- H2O + trans-hex-2-enoyl-CoA <=> (S)-3-hydroxyhexanoyl-CoA in the intracellular. (S)-Hydroxyhexanoyl-CoA hydro-lyase (EC 4.2.1.-, 4.2.1.17, 4.2.1.74), encoded by HDN1F_10070 or HDN1F_27430 or HDN1F_30400.
- H(+) + NADH(2-) + 3-oxooctanoyl-CoA <=> (S)-3-hydroxyoctanoyl-CoA + NAD(+) in the intracellular. (S)-hydroxyoctanoyl-CoA:NAD+ oxidoreductase (EC 1.1.1.211, 1.1.1.35), encoded by HDN1F_10070 or HDN1F_30400.
- H2O + trans-oct-2-enoyl-CoA <=> (S)-3-hydroxyoctanoyl-CoA in the intracellular. (S)-Hydroxyoctanoyl-CoA hydro-lyase (EC 4.2.1.17, 4.2.1.74), encoded by HDN1F_10070 or HDN1F_27430 or HDN1F_30400.
- H(+) + NADH(2-) + 3-oxodecanoyl-CoA <=> (S)-3-hydroxydecanoyl-CoA + NAD(+) in the intracellular. (S)-hydroxydecanoyl-CoA:NAD+ oxidoreductase (EC 1.1.1.211, 1.1.1.35), encoded by HDN1F_10070 or HDN1F_30400.
- H2O + trans-dec-2-enoyl-CoA <=> (S)-3-hydroxydecanoyl-CoA in the intracellular. (S)-Hydroxydecanoyl-CoA hydro-lyase (EC 4.2.1.17, 4.2.1.74), encoded by HDN1F_10070 or HDN1F_27430 or HDN1F_30400 or MetaCyc_GIWA_848_MONOMER or MetaCyc_GIWA_1099_MONOMER or MetaCyc_GIWA_1133_MONOMER or MetaCyc_GIWA_1214_MONOMER or MetaCyc_GIWA_2023_MONOMER or MetaCyc_GIWA_2303_MONOMER or MetaCyc_GIWA_2791_MONOMER.
- H(+) + NADH(2-) + 3-oxolauroyl-CoA <=> (S)-3-hydroxylauroyl-CoA + NAD(+) in the intracellular. (S)-3-hydroxydodecanoyl-CoA:NAD+ oxidoreductase (EC 1.1.1.211, 1.1.1.35), encoded by HDN1F_10070 or HDN1F_30400.
- H2O + trans-dodec-2-enoyl-CoA(4-) <=> (S)-3-hydroxylauroyl-CoA in the intracellular. (S)-3-Hydroxydodecanoyl-CoA hydro-lyase (EC 4.2.1.17, 4.2.1.74), encoded by HDN1F_10070 or HDN1F_27430 or HDN1F_30400.
- H(+) + NADH(2-) + aldehyde <=> NAD(+) + a primary alcohol in the intracellular. primary_alcohol:NAD+ oxidoreductase (EC 1.1.1.1, 1.1.1.71), encoded by HDN1F_08500 or HDN1F_20690 or MetaCyc_GIWA_69_MONOMER or MetaCyc_GIWA_3273_MONOMER.
- A + dioxygen + a reduced rubredoxin <=> H2O + an oxidized rubredoxin + a primary alcohol in the intracellular. Alkane,reduced-rubredoxin:oxygen 1-oxidoreductase (EC 1.14.15.3), encoded by HDN1F_04190.
- H2O + an oxidized rubredoxin + omega-hydroxy fatty acid <=> dioxygen + a reduced rubredoxin + fatty acid anion in the intracellular. Fatty acid,reduced rubredoxin:oxygen oxidoreductase (omega-hydroxylating) (EC 1.14.15.3), encoded by HDN1F_04190.
- H(+) + 2 a reduced rubredoxin + NAD(+) <=> NADH(2-) + 2 an oxidized rubredoxin in the intracellular. rubredoxin:NAD+ oxidoreductase (EC 1.18.1.1, 1.18.1.3, 1.18.1.4), encoded by HDN1F_17570 or HDN1F_19700.
- H(+) + NADH(2-) + 3-oxotetradecanoyl-CoA <=> (S)-3-hydroxytetradecanoyl-CoA + NAD(+) in the intracellular. (S)-3-Hydroxytetradecanoyl-CoA:NAD+ oxidoreductase (EC 1.1.1.211, 1.1.1.35), encoded by HDN1F_10070 or HDN1F_30400.
- H2O + trans-tetradec-2-enoyl-CoA <=> (S)-3-hydroxytetradecanoyl-CoA in the intracellular. (S)-3-Hydroxytetradecanoyl-CoA hydro-lyase (EC 4.2.1.17, 4.2.1.74), encoded by HDN1F_10070 or HDN1F_27430 or HDN1F_30400.
- H2O + aldehyde + NAD(+) <=> 2 H(+) + NADH(2-) + fatty acid anion in the intracellular. Aldehyde:NAD+ oxidoreductase (EC 1.2.1.3, 1.2.1.5), encoded by HDN1F_26850 or HDN1F_32000 or MetaCyc_GIWA_1138_MONOMER or MetaCyc_GIWA_1953_MONOMER or MetaCyc_GIWA_2733_MONOMER or MetaCyc_GIWA_3250_MONOMER.
- H2O + an oxidized flavoprotein + omega-hydroxy fatty acid <=> a reduced flavoprotein + dioxygen + fatty acid anion in the intracellular. Fatty acid,reduced-flavoprotein:oxygen oxidoreductase (omega-hydroxylating) (EC 1.14.15.3), encoded by HDN1F_04190.
- H(+) + NADH(2-) + 3-oxopalmitoyl-CoA(4-) <=> NAD(+) + (S)-3-hydroxypalmitoyl-CoA in the intracellular. (S)-3-Hydroxyhexadecanoyl-CoA:NAD+ oxidoreductase (EC 1.1.1.211, 1.1.1.35), encoded by HDN1F_10070 or HDN1F_30400.
- H2O + (E)-hexadec-2-enoyl-CoA <=> (S)-3-hydroxypalmitoyl-CoA in the intracellular. (S)-3-Hydroxyhexadecanoyl-CoA hydro-lyase (EC 4.2.1.17, 4.2.1.74), encoded by HDN1F_10070 or HDN1F_27430 or HDN1F_30400.
- H(+) + crotonoyl-CoA(4-) + FADH2 <=> H(+) + butanoyl-CoA + FAD in the intracellular. Butanoyl-CoA:oxygen 2-oxidoreductase (EC 1.3.3.6, 1.3.8.1, 1.3.8.7, 1.3.99.-, 1.3.99.2, 1.3.99.3), encoded by HDN1F_02230 or HDN1F_10390 or HDN1F_14600 or HDN1F_19800 or HDN1F_33600.
- CoA + 3-oxohexanoyl-CoA <=> acetyl-CoA(4-) + butanoyl-CoA in the intracellular. butanoyl-CoA:acetyl-CoA C-butanoyltransferase (EC 2.3.1.155, 2.3.1.16, 2.3.1.9), encoded by HDN1F_02510 or HDN1F_09000 or HDN1F_27460 or HDN1F_30390 or HDN1F_32080 or HDN1F_00460 or HDN1F_10080.
- CoA + 3-oxooctanoyl-CoA <=> acetyl-CoA(4-) + hexanoyl-CoA in the intracellular. Hexanoyl-CoA:acetyl-CoA C-acyltransferase (EC 2.3.1.155, 2.3.1.16, 2.3.1.9), encoded by HDN1F_00460 or HDN1F_10080.
- CoA + 3-oxodecanoyl-CoA <=> acetyl-CoA(4-) + octanoyl-CoA(4-) in the intracellular. Octanoyl-CoA:acetyl-CoA C-acyltransferase (EC 2.3.1.155, 2.3.1.16, 2.3.1.9), encoded by HDN1F_00460 or HDN1F_10080.
- CoA + 3-oxolauroyl-CoA <=> acetyl-CoA(4-) + decanoyl-CoA in the intracellular. Decanoyl-CoA:acetyl-CoA C-acyltransferase (EC 2.3.1.155, 2.3.1.16, 2.3.1.9), encoded by HDN1F_00460 or HDN1F_10080.
- CoA + 3-oxotetradecanoyl-CoA <=> acetyl-CoA(4-) + lauroyl-CoA(4-) in the intracellular. Lauroyl-CoA:acetyl-CoA C-acyltransferase (EC 2.3.1.155, 2.3.1.16, 2.3.1.9), encoded by HDN1F_00460 or HDN1F_10080.
- CoA + 3-oxopalmitoyl-CoA(4-) <=> acetyl-CoA(4-) + myristoyl-CoA(4-) in the intracellular. myristoyl-CoA:acetylCoA C-myristoyltransferase (EC 2.3.1.155, 2.3.1.16, 2.3.1.9), encoded by HDN1F_00460 or HDN1F_10080.
- CoA + acetoacetyl-CoA(4-) <=> 2 acetyl-CoA(4-) in the intracellular. Acetyl-CoA:acetyl-CoA C-acetyltransferase (EC 2.3.1.16, 2.3.1.9), encoded by HDN1F_02510 or HDN1F_09000 or HDN1F_27460 or HDN1F_30390 or HDN1F_32080.
- H(+) + myristoyl-CoA(4-) + FAD <=> H(+) + FADH2 + trans-tetradec-2-enoyl-CoA in the intracellular. Tetradecanoyl-CoA:(acceptor) 2,3-oxidoreductase (EC 1.3.3.6, 1.3.8.7, 1.3.8.8, 1.3.8.9, 1.3.99.-, 1.3.99.13, 1.3.99.3), encoded by HDN1F_02230 or HDN1F_10390 or HDN1F_14600 or HDN1F_19800 or HDN1F_33600.
- H(+) + lauroyl-CoA(4-) + FAD <=> H(+) + FADH2 + trans-dodec-2-enoyl-CoA(4-) in the intracellular. Lauroyl-CoA:(acceptor) 2,3-oxidoreductase (EC 1.3.3.6, 1.3.8.7, 1.3.8.8, 1.3.99.-, 1.3.99.13, 1.3.99.3), encoded by HDN1F_02230 or HDN1F_10390 or HDN1F_14600 or HDN1F_19800 or HDN1F_33600.
- H(+) + FADH2 + trans-dec-2-enoyl-CoA <=> H(+) + decanoyl-CoA + FAD in the intracellular. Decanoyl-CoA:(acceptor) 2,3-oxidoreductase (EC 1.3.3.6, 1.3.8.7, 1.3.8.8, 1.3.99.-, 1.3.99.13, 1.3.99.3), encoded by HDN1F_02230 or HDN1F_10390 or HDN1F_14600 or HDN1F_19800 or HDN1F_33600.
- H(+) + octanoyl-CoA(4-) + FAD <=> H(+) + FADH2 + trans-oct-2-enoyl-CoA in the intracellular. Octanoyl-CoA:oxygen 2-oxidoreductase (EC 1.3.3.6, 1.3.8.7, 1.3.8.8, 1.3.99.-, 1.3.99.13, 1.3.99.3), encoded by HDN1F_02230 or HDN1F_10390 or HDN1F_14600 or HDN1F_19800 or HDN1F_33600.
- H(+) + FADH2 + trans-hex-2-enoyl-CoA <=> H(+) + hexanoyl-CoA + FAD in the intracellular. Hexanoyl-CoA:(acceptor) 2,3-oxidoreductase (EC 1.3.3.6, 1.3.8.1, 1.3.8.7, 1.3.8.8, 1.3.99.-, 1.3.99.13, 1.3.99.2, 1.3.99.3), encoded by HDN1F_02230 or HDN1F_10390 or HDN1F_14600 or HDN1F_19800 or HDN1F_33600.
- trans,cis-Lauro-2,6-dienoyl-CoA <=> cis,cis-3,6-Dodecadienoyl-CoA in the intracellular. cis,cis-3,6-Dodecadienoyl-CoA delta3-cis-delta2-trans-isomerase (EC 5.3.3.8), encoded by HDN1F_10070 or HDN1F_30400.
- H(+) + CO(2) + crotonoyl-CoA(4-) + FADH2 <=> 2 H(+) + glutaryl-CoA(5-) + FAD in the intracellular. Glutaryl-CoA:(acceptor) 2,3-oxidoreductase (decarboxylating) (EC 1.3.8.6, 1.3.99.7), encoded by HDN1F_31870.
- H(+) + palmitoyl-CoA + FAD <=> H(+) + FADH2 + (E)-hexadec-2-enoyl-CoA in the intracellular. Palmitoyl-CoA:oxygen 2-oxidoreductase (EC 1.3.3.6, 1.3.8.7, 1.3.8.8, 1.3.8.9, 1.3.99.-, 1.3.99.13, 1.3.99.3), encoded by HDN1F_02230 or HDN1F_10390 or HDN1F_14600 or HDN1F_19800 or HDN1F_33600.
- diphosphate(3-) + AMP + palmitoyl-CoA <=> palmitate + CoA + ATP in the intracellular. Palmitate:CoA ligase (AMP-forming) (EC 6.2.1.12, 6.2.1.3), encoded by HDN1F_33720 or MetaCyc_GIWA_2033_MONOMER or MetaCyc_GIWA_2785_MONOMER.

Genes: HDN1F_10070, HDN1F_30400, HDN1F_27430, MetaCyc_GIWA_848_MONOMER, MetaCyc_GIWA_1099_MONOMER, MetaCyc_GIWA_1133_MONOMER, MetaCyc_GIWA_1214_MONOMER, MetaCyc_GIWA_2023_MONOMER, MetaCyc_GIWA_2303_MONOMER, MetaCyc_GIWA_2791_MONOMER, HDN1F_02230, HDN1F_10390, HDN1F_14600, HDN1F_19800, HDN1F_33600, HDN1F_02510, HDN1F_09000, HDN1F_27460, HDN1F_30390, HDN1F_32080, HDN1F_00460, HDN1F_10080, HDN1F_04190, HDN1F_08500, HDN1F_20690, MetaCyc_GIWA_69_MONOMER, MetaCyc_GIWA_3273_MONOMER, HDN1F_31870, HDN1F_26850, HDN1F_32000, MetaCyc_GIWA_1138_MONOMER, MetaCyc_GIWA_1953_MONOMER, MetaCyc_GIWA_2733_MONOMER, MetaCyc_GIWA_3250_MONOMER, HDN1F_33720, MetaCyc_GIWA_2033_MONOMER, MetaCyc_GIWA_2785_MONOMER, HDN1F_17570, HDN1F_19700